Riboflavin, FMN and FAD metabolism in Aspergillus oryzae
Subsystem of iWV1314 (panAsp-GEM), a genome-scale metabolic model of Aspergillus oryzae. It holds 16 reactions and 13 genes.

reaction | equation | compartment | EC | gene rule | PMID
GTP cyclohydrolase II | GTP -> 2,5-diamino-6-hydroxy-4-(5'-phosphoribosylamino)-pyrimidine + formate + diphosphate | cytosol | 3.5.4.25 | AO090012000551 | -
Diaminohydroxyphosphoribosylaminopyrimidine deaminase | 2,5-diamino-6-hydroxy-4-(5'-phosphoribosylamino)-pyrimidine -> 5-amino-6-(5-phosphoribosylamino)uracil + NH3 | cytosol | 3.5.4.26 | - | -
5-amino-6-(5-phosphoribosylamino)uracil reductase | 5-amino-6-(5-phosphoribosylamino)uracil + NADPH -> 5-amino-6-(5'-phosphoribitylamino)uracil + NADP(+) | cytosol | 1.1.1.193 | AO090206000013 | -
Pyrimidine phosphatase | 5-amino-6-(5'-phosphoribitylamino)uracil + H2O -> 5-amino-6-ribityluracil + phosphate | cytosol | 3.1.3.- | - | -
6,7-dimethyl-8-ribityllumazine synthase | 5-amino-6-ribityluracil + 2-hydroxy-3-oxobutyl phosphate -> 6,7-dimethyl-8-(1-D-ribityl)lumazine + 2 H2O + phosphate | cytosol | - | AO090003000004 | -
6,7-dimethyl-8-ribityllumazine synthase | 6,7-dimethyl-8-(1-D-ribityl)lumazine -> 5-amino-6-ribityluracil + riboflavin | cytosol | 2.5.1.9 | AO090003000004 | -
Riboflavin kinase | ATP + riboflavin -> ADP + FMN | cytosol | 2.7.1.26 | AO090001000701 | -
FMN adenylyltransferase | ATP + FMN -> FAD + diphosphate | cytosol | 2.7.7.2 | AO090023000516 | -
Acid phosphatase | FMN -> phosphate + riboflavin | cytosol | 3.1.3.2 | AO090103000338 | -
Acid phosphatase | FMN -> phosphate + riboflavin | cytosol | 3.1.3.2 | AO090103000018 | -
Riboflavin synthase | 6,7-dimethyl-8-(1-D-ribityl)lumazine -> 5-amino-6-ribityluracil + riboflavin | cytosol | 2.5.1.9 | AO090001000426 | -
GTP cyclohydrolase II | GTP -> 2,5-diamino-6-hydroxy-4-(5'-phosphoribosylamino)-pyrimidine + formate + diphosphate | cytosol | 3.5.4.25 | AO090701000398 | -
3,4-dihydroxy-2-butanone 4-phosphate synthase | D-ribulose 5-phosphate -> 2-hydroxy-3-oxobutyl phosphate + formate | cytosol | - | AO090003000439 | -
Acid phosphatase | FMN -> phosphate + riboflavin | extracellular space | 3.1.3.2 | AO090011000300 | -
Acid phosphatase | FMN -> phosphate + riboflavin | extracellular space | 3.1.3.2 | AO090011000115 | -
Acid phosphatase | FMN -> phosphate + riboflavin | extracellular space | 3.1.3.2 | AO090009000416 | -

Genes: AO090012000551, AO090701000398, AO090206000013, AO090003000439, AO090003000004, AO090001000426, AO090001000701, AO090023000516, AO090103000338, AO090103000018, AO090011000300, AO090011000115, AO090009000416